# HL.SW.v1.0.G019033 targets

Organism: Humulus lupulus
Source: PlantRegMap
Method: promoter scan with the factor's binding motif, no further support

Genes with the motif in their promoter (657):
HL.SW.v1.0.G000004, HL.SW.v1.0.G000078, HL.SW.v1.0.G000349, HL.SW.v1.0.G000370, HL.SW.v1.0.G000372, HL.SW.v1.0.G000423, HL.SW.v1.0.G000509, HL.SW.v1.0.G000515, HL.SW.v1.0.G000584, HL.SW.v1.0.G000628, HL.SW.v1.0.G000667, HL.SW.v1.0.G000705, HL.SW.v1.0.G000714, HL.SW.v1.0.G000795, HL.SW.v1.0.G000842, HL.SW.v1.0.G000931, HL.SW.v1.0.G000936, HL.SW.v1.0.G001112, HL.SW.v1.0.G001329, HL.SW.v1.0.G001339, HL.SW.v1.0.G001435, HL.SW.v1.0.G001593, HL.SW.v1.0.G001800, HL.SW.v1.0.G001850, HL.SW.v1.0.G001889,
HL.SW.v1.0.G001972, HL.SW.v1.0.G002084, HL.SW.v1.0.G002099, HL.SW.v1.0.G002158, HL.SW.v1.0.G002178, HL.SW.v1.0.G002243, HL.SW.v1.0.G002369, HL.SW.v1.0.G002378, HL.SW.v1.0.G002567, HL.SW.v1.0.G002612, HL.SW.v1.0.G002636, HL.SW.v1.0.G002647, HL.SW.v1.0.G002672, HL.SW.v1.0.G002767, HL.SW.v1.0.G002770, HL.SW.v1.0.G002915, HL.SW.v1.0.G002928, HL.SW.v1.0.G003027, HL.SW.v1.0.G003089, HL.SW.v1.0.G003144, HL.SW.v1.0.G003230, HL.SW.v1.0.G003266, HL.SW.v1.0.G003287, HL.SW.v1.0.G003409, HL.SW.v1.0.G003540,
HL.SW.v1.0.G003584, HL.SW.v1.0.G003608, HL.SW.v1.0.G003692, HL.SW.v1.0.G003706, HL.SW.v1.0.G003769, HL.SW.v1.0.G003961, HL.SW.v1.0.G004000, HL.SW.v1.0.G004093, HL.SW.v1.0.G004252, HL.SW.v1.0.G004264, HL.SW.v1.0.G004288, HL.SW.v1.0.G004651, HL.SW.v1.0.G004775, HL.SW.v1.0.G004785, HL.SW.v1.0.G004812, HL.SW.v1.0.G004845, HL.SW.v1.0.G004890, HL.SW.v1.0.G004936, HL.SW.v1.0.G005062, HL.SW.v1.0.G005328, HL.SW.v1.0.G005428, HL.SW.v1.0.G005605, HL.SW.v1.0.G005636, HL.SW.v1.0.G005658, HL.SW.v1.0.G005661,
HL.SW.v1.0.G005662, HL.SW.v1.0.G005663, HL.SW.v1.0.G005683, HL.SW.v1.0.G005867, HL.SW.v1.0.G005881, HL.SW.v1.0.G005920, HL.SW.v1.0.G005922, HL.SW.v1.0.G006128, HL.SW.v1.0.G006189, HL.SW.v1.0.G006355, HL.SW.v1.0.G006393, HL.SW.v1.0.G006467, HL.SW.v1.0.G006486, HL.SW.v1.0.G006527, HL.SW.v1.0.G006562, HL.SW.v1.0.G006627, HL.SW.v1.0.G006675, HL.SW.v1.0.G006727, HL.SW.v1.0.G006801, HL.SW.v1.0.G006829, HL.SW.v1.0.G006834, HL.SW.v1.0.G006871, HL.SW.v1.0.G006872, HL.SW.v1.0.G007123, HL.SW.v1.0.G007519,
HL.SW.v1.0.G007552, HL.SW.v1.0.G007605, HL.SW.v1.0.G007607, HL.SW.v1.0.G007630, HL.SW.v1.0.G007663, HL.SW.v1.0.G007740, HL.SW.v1.0.G007763, HL.SW.v1.0.G007871, HL.SW.v1.0.G007872, HL.SW.v1.0.G008050, HL.SW.v1.0.G008174, HL.SW.v1.0.G008268, HL.SW.v1.0.G008282, HL.SW.v1.0.G008285, HL.SW.v1.0.G008325, HL.SW.v1.0.G008357, HL.SW.v1.0.G008404, HL.SW.v1.0.G008659, HL.SW.v1.0.G008664, HL.SW.v1.0.G008756, HL.SW.v1.0.G008785, HL.SW.v1.0.G008875, HL.SW.v1.0.G008897, HL.SW.v1.0.G008984, HL.SW.v1.0.G009004,
HL.SW.v1.0.G009035, HL.SW.v1.0.G009048, HL.SW.v1.0.G009134, HL.SW.v1.0.G009165, HL.SW.v1.0.G009204, HL.SW.v1.0.G009215, HL.SW.v1.0.G009306, HL.SW.v1.0.G009349, HL.SW.v1.0.G009360, HL.SW.v1.0.G009362, HL.SW.v1.0.G009464, HL.SW.v1.0.G009468, HL.SW.v1.0.G009477, HL.SW.v1.0.G009496, HL.SW.v1.0.G009604, HL.SW.v1.0.G009605, HL.SW.v1.0.G009606, HL.SW.v1.0.G009607, HL.SW.v1.0.G009614, HL.SW.v1.0.G009639, HL.SW.v1.0.G009785, HL.SW.v1.0.G010039, HL.SW.v1.0.G010072, HL.SW.v1.0.G010091, HL.SW.v1.0.G010105,
HL.SW.v1.0.G010125, HL.SW.v1.0.G010233, HL.SW.v1.0.G010234, HL.SW.v1.0.G010237, HL.SW.v1.0.G010653, HL.SW.v1.0.G010663, HL.SW.v1.0.G010687, HL.SW.v1.0.G010782, HL.SW.v1.0.G010871, HL.SW.v1.0.G010933, HL.SW.v1.0.G011005, HL.SW.v1.0.G011019, HL.SW.v1.0.G011304, HL.SW.v1.0.G011307, HL.SW.v1.0.G011552, HL.SW.v1.0.G011597, HL.SW.v1.0.G011607, HL.SW.v1.0.G011614, HL.SW.v1.0.G011749, HL.SW.v1.0.G011770, HL.SW.v1.0.G011774, HL.SW.v1.0.G011829, HL.SW.v1.0.G011859, HL.SW.v1.0.G011948, HL.SW.v1.0.G011999,
HL.SW.v1.0.G012049, HL.SW.v1.0.G012077, HL.SW.v1.0.G012187, HL.SW.v1.0.G012298, HL.SW.v1.0.G012316, HL.SW.v1.0.G012523, HL.SW.v1.0.G012580, HL.SW.v1.0.G012618, HL.SW.v1.0.G012883, HL.SW.v1.0.G012906, HL.SW.v1.0.G012907, HL.SW.v1.0.G013092, HL.SW.v1.0.G013188, HL.SW.v1.0.G013261, HL.SW.v1.0.G013284, HL.SW.v1.0.G013337, HL.SW.v1.0.G013381, HL.SW.v1.0.G013425, HL.SW.v1.0.G013475, HL.SW.v1.0.G013506, HL.SW.v1.0.G013734, HL.SW.v1.0.G013740, HL.SW.v1.0.G013795, HL.SW.v1.0.G013937, HL.SW.v1.0.G014064,
HL.SW.v1.0.G014173, HL.SW.v1.0.G014196, HL.SW.v1.0.G014202, HL.SW.v1.0.G014209, HL.SW.v1.0.G014236, HL.SW.v1.0.G014314, HL.SW.v1.0.G014583, HL.SW.v1.0.G014776, HL.SW.v1.0.G014802, HL.SW.v1.0.G014847, HL.SW.v1.0.G014968, HL.SW.v1.0.G014988, HL.SW.v1.0.G015015, HL.SW.v1.0.G015296, HL.SW.v1.0.G015320, HL.SW.v1.0.G015341, HL.SW.v1.0.G015429, HL.SW.v1.0.G015662, HL.SW.v1.0.G015677, HL.SW.v1.0.G015832, HL.SW.v1.0.G015858, HL.SW.v1.0.G016080, HL.SW.v1.0.G016088, HL.SW.v1.0.G016153, HL.SW.v1.0.G016240,
HL.SW.v1.0.G016293, HL.SW.v1.0.G016362, HL.SW.v1.0.G016363, HL.SW.v1.0.G016389, HL.SW.v1.0.G016449, HL.SW.v1.0.G016544, HL.SW.v1.0.G016611, HL.SW.v1.0.G016647, HL.SW.v1.0.G016815, HL.SW.v1.0.G016824, HL.SW.v1.0.G016836, HL.SW.v1.0.G016910, HL.SW.v1.0.G016959, HL.SW.v1.0.G017123, HL.SW.v1.0.G017348, HL.SW.v1.0.G017353, HL.SW.v1.0.G017428, HL.SW.v1.0.G017454, HL.SW.v1.0.G017494, HL.SW.v1.0.G017514, HL.SW.v1.0.G017556, HL.SW.v1.0.G017557, HL.SW.v1.0.G017587, HL.SW.v1.0.G017673, HL.SW.v1.0.G017707,
HL.SW.v1.0.G017708, HL.SW.v1.0.G017780, HL.SW.v1.0.G017885, HL.SW.v1.0.G017994, HL.SW.v1.0.G018000, HL.SW.v1.0.G018078, HL.SW.v1.0.G018097, HL.SW.v1.0.G018128, HL.SW.v1.0.G018286, HL.SW.v1.0.G018328, HL.SW.v1.0.G018433, HL.SW.v1.0.G018588, HL.SW.v1.0.G018691, HL.SW.v1.0.G018730, HL.SW.v1.0.G018845, HL.SW.v1.0.G018922, HL.SW.v1.0.G019019, HL.SW.v1.0.G019251, HL.SW.v1.0.G019254, HL.SW.v1.0.G019261, HL.SW.v1.0.G019286, HL.SW.v1.0.G019394, HL.SW.v1.0.G019399, HL.SW.v1.0.G019415, HL.SW.v1.0.G019490,
HL.SW.v1.0.G019528, HL.SW.v1.0.G019568, HL.SW.v1.0.G019572, HL.SW.v1.0.G019691, HL.SW.v1.0.G019842, HL.SW.v1.0.G019848, HL.SW.v1.0.G019871, HL.SW.v1.0.G019873, HL.SW.v1.0.G020059, HL.SW.v1.0.G020087, HL.SW.v1.0.G020140, HL.SW.v1.0.G020169, HL.SW.v1.0.G020235, HL.SW.v1.0.G020246, HL.SW.v1.0.G020250, HL.SW.v1.0.G020263, HL.SW.v1.0.G020445, HL.SW.v1.0.G020463, HL.SW.v1.0.G020698, HL.SW.v1.0.G020701, HL.SW.v1.0.G020813, HL.SW.v1.0.G020850, HL.SW.v1.0.G020863, HL.SW.v1.0.G020921, HL.SW.v1.0.G021066,
HL.SW.v1.0.G021223, HL.SW.v1.0.G021271, HL.SW.v1.0.G021482, HL.SW.v1.0.G021496, HL.SW.v1.0.G021571, HL.SW.v1.0.G021572, HL.SW.v1.0.G021607, HL.SW.v1.0.G021718, HL.SW.v1.0.G021735, HL.SW.v1.0.G021754, HL.SW.v1.0.G021991, HL.SW.v1.0.G022010, HL.SW.v1.0.G022061, HL.SW.v1.0.G022063, HL.SW.v1.0.G022111, HL.SW.v1.0.G022121, HL.SW.v1.0.G022142, HL.SW.v1.0.G022155, HL.SW.v1.0.G022247, HL.SW.v1.0.G022307, HL.SW.v1.0.G022326, HL.SW.v1.0.G022470, HL.SW.v1.0.G022482, HL.SW.v1.0.G022494, HL.SW.v1.0.G022739,
HL.SW.v1.0.G022952, HL.SW.v1.0.G022996, HL.SW.v1.0.G023011, HL.SW.v1.0.G023059, HL.SW.v1.0.G023141, HL.SW.v1.0.G023179, HL.SW.v1.0.G023350, HL.SW.v1.0.G023353, HL.SW.v1.0.G023449, HL.SW.v1.0.G023508, HL.SW.v1.0.G023600, HL.SW.v1.0.G023604, HL.SW.v1.0.G023633, HL.SW.v1.0.G023661, HL.SW.v1.0.G023698, HL.SW.v1.0.G023737, HL.SW.v1.0.G023770, HL.SW.v1.0.G023803, HL.SW.v1.0.G023859, HL.SW.v1.0.G024047, HL.SW.v1.0.G024059, HL.SW.v1.0.G024076, HL.SW.v1.0.G024135, HL.SW.v1.0.G024147, HL.SW.v1.0.G024263,
HL.SW.v1.0.G024303, HL.SW.v1.0.G024434, HL.SW.v1.0.G024532, HL.SW.v1.0.G024614, HL.SW.v1.0.G024741, HL.SW.v1.0.G024764, HL.SW.v1.0.G024770, HL.SW.v1.0.G024825, HL.SW.v1.0.G024856, HL.SW.v1.0.G024882, HL.SW.v1.0.G024883, HL.SW.v1.0.G025068, HL.SW.v1.0.G025123, HL.SW.v1.0.G025159, HL.SW.v1.0.G025230, HL.SW.v1.0.G025244, HL.SW.v1.0.G025254, HL.SW.v1.0.G025264, HL.SW.v1.0.G025342, HL.SW.v1.0.G025440, HL.SW.v1.0.G025444, HL.SW.v1.0.G025532, HL.SW.v1.0.G025663, HL.SW.v1.0.G025746, HL.SW.v1.0.G025767,
HL.SW.v1.0.G025885, HL.SW.v1.0.G025996, HL.SW.v1.0.G026006, HL.SW.v1.0.G026007, HL.SW.v1.0.G026041, HL.SW.v1.0.G026047, HL.SW.v1.0.G026058, HL.SW.v1.0.G026094, HL.SW.v1.0.G026133, HL.SW.v1.0.G026163, HL.SW.v1.0.G026261, HL.SW.v1.0.G026411, HL.SW.v1.0.G026487, HL.SW.v1.0.G026506, HL.SW.v1.0.G026618, HL.SW.v1.0.G026716, HL.SW.v1.0.G026743, HL.SW.v1.0.G026748, HL.SW.v1.0.G026826, HL.SW.v1.0.G026863, HL.SW.v1.0.G026877, HL.SW.v1.0.G026879, HL.SW.v1.0.G027089, HL.SW.v1.0.G027182, HL.SW.v1.0.G027202,
HL.SW.v1.0.G027412, HL.SW.v1.0.G027476, HL.SW.v1.0.G027479, HL.SW.v1.0.G027549, HL.SW.v1.0.G027566, HL.SW.v1.0.G027602, HL.SW.v1.0.G027604, HL.SW.v1.0.G027646, HL.SW.v1.0.G027866, HL.SW.v1.0.G027934, HL.SW.v1.0.G028093, HL.SW.v1.0.G028133, HL.SW.v1.0.G028149, HL.SW.v1.0.G028229, HL.SW.v1.0.G028259, HL.SW.v1.0.G028323, HL.SW.v1.0.G028553, HL.SW.v1.0.G028671, HL.SW.v1.0.G028939, HL.SW.v1.0.G028970, HL.SW.v1.0.G029053, HL.SW.v1.0.G029128, HL.SW.v1.0.G029185, HL.SW.v1.0.G029231, HL.SW.v1.0.G029233,
HL.SW.v1.0.G029373, HL.SW.v1.0.G029394, HL.SW.v1.0.G029472, HL.SW.v1.0.G029520, HL.SW.v1.0.G029523, HL.SW.v1.0.G029614, HL.SW.v1.0.G029662, HL.SW.v1.0.G029738, HL.SW.v1.0.G029783, HL.SW.v1.0.G029797, HL.SW.v1.0.G029947, HL.SW.v1.0.G029970, HL.SW.v1.0.G030051, HL.SW.v1.0.G030099, HL.SW.v1.0.G030118, HL.SW.v1.0.G030176, HL.SW.v1.0.G030180, HL.SW.v1.0.G030269, HL.SW.v1.0.G030381, HL.SW.v1.0.G030382, HL.SW.v1.0.G030396, HL.SW.v1.0.G030553, HL.SW.v1.0.G030718, HL.SW.v1.0.G030719, HL.SW.v1.0.G030937,
HL.SW.v1.0.G031239, HL.SW.v1.0.G031368, HL.SW.v1.0.G031424, HL.SW.v1.0.G031453, HL.SW.v1.0.G031465, HL.SW.v1.0.G031528, HL.SW.v1.0.G031552, HL.SW.v1.0.G031619, HL.SW.v1.0.G031621, HL.SW.v1.0.G031718, HL.SW.v1.0.G031817, HL.SW.v1.0.G031822, HL.SW.v1.0.G031867, HL.SW.v1.0.G031875, HL.SW.v1.0.G031991, HL.SW.v1.0.G032012, HL.SW.v1.0.G032191, HL.SW.v1.0.G032317, HL.SW.v1.0.G032471, HL.SW.v1.0.G032595, HL.SW.v1.0.G032732, HL.SW.v1.0.G032762, HL.SW.v1.0.G033214, HL.SW.v1.0.G033285, HL.SW.v1.0.G033366,
HL.SW.v1.0.G033370, HL.SW.v1.0.G033419, HL.SW.v1.0.G033479, HL.SW.v1.0.G033499, HL.SW.v1.0.G033582, HL.SW.v1.0.G033784, HL.SW.v1.0.G033785, HL.SW.v1.0.G034000, HL.SW.v1.0.G034030, HL.SW.v1.0.G034052, HL.SW.v1.0.G034102, HL.SW.v1.0.G034104, HL.SW.v1.0.G034129, HL.SW.v1.0.G034229, HL.SW.v1.0.G034399, HL.SW.v1.0.G034422, HL.SW.v1.0.G034590, HL.SW.v1.0.G034651, HL.SW.v1.0.G034684, HL.SW.v1.0.G034752, HL.SW.v1.0.G034769, HL.SW.v1.0.G034981, HL.SW.v1.0.G034991, HL.SW.v1.0.G035087, HL.SW.v1.0.G035168,
HL.SW.v1.0.G035185, HL.SW.v1.0.G035205, HL.SW.v1.0.G035206, HL.SW.v1.0.G035312, HL.SW.v1.0.G035359, HL.SW.v1.0.G035381, HL.SW.v1.0.G035389, HL.SW.v1.0.G035544, HL.SW.v1.0.G035565, HL.SW.v1.0.G035567, HL.SW.v1.0.G035568, HL.SW.v1.0.G035608, HL.SW.v1.0.G035642, HL.SW.v1.0.G035664, HL.SW.v1.0.G035858, HL.SW.v1.0.G035946, HL.SW.v1.0.G035958, HL.SW.v1.0.G035965, HL.SW.v1.0.G036049, HL.SW.v1.0.G036058, HL.SW.v1.0.G036073, HL.SW.v1.0.G036133, HL.SW.v1.0.G036157, HL.SW.v1.0.G036195, HL.SW.v1.0.G036199,
HL.SW.v1.0.G036346, HL.SW.v1.0.G036397, HL.SW.v1.0.G036398, HL.SW.v1.0.G036404, HL.SW.v1.0.G036576, HL.SW.v1.0.G036616, HL.SW.v1.0.G036666, HL.SW.v1.0.G036718, HL.SW.v1.0.G036738, HL.SW.v1.0.G036785, HL.SW.v1.0.G036823, HL.SW.v1.0.G037063, HL.SW.v1.0.G037154, HL.SW.v1.0.G037160, HL.SW.v1.0.G037410, HL.SW.v1.0.G037472, HL.SW.v1.0.G037521, HL.SW.v1.0.G037590, HL.SW.v1.0.G037721, HL.SW.v1.0.G037734, HL.SW.v1.0.G037808, HL.SW.v1.0.G037859, HL.SW.v1.0.G037967, HL.SW.v1.0.G038009, HL.SW.v1.0.G038277,
HL.SW.v1.0.G038318, HL.SW.v1.0.G038428, HL.SW.v1.0.G038429, HL.SW.v1.0.G038434, HL.SW.v1.0.G038466, HL.SW.v1.0.G038555, HL.SW.v1.0.G038676, HL.SW.v1.0.G038772, HL.SW.v1.0.G038800, HL.SW.v1.0.G038903, HL.SW.v1.0.G038989, HL.SW.v1.0.G039044, HL.SW.v1.0.G039045, HL.SW.v1.0.G039063, HL.SW.v1.0.G039064, HL.SW.v1.0.G039086, HL.SW.v1.0.G039231, HL.SW.v1.0.G039335, HL.SW.v1.0.G039350, HL.SW.v1.0.G039443, HL.SW.v1.0.G039545, HL.SW.v1.0.G039645, HL.SW.v1.0.G039766, HL.SW.v1.0.G039841, HL.SW.v1.0.G039903,
HL.SW.v1.0.G040005, HL.SW.v1.0.G040007, HL.SW.v1.0.G040031, HL.SW.v1.0.G040115, HL.SW.v1.0.G040147, HL.SW.v1.0.G040149, HL.SW.v1.0.G040151, HL.SW.v1.0.G040152, HL.SW.v1.0.G040218, HL.SW.v1.0.G040360, HL.SW.v1.0.G040361, HL.SW.v1.0.G040781, HL.SW.v1.0.G040912, HL.SW.v1.0.G040975, HL.SW.v1.0.G041006, HL.SW.v1.0.G041034, HL.SW.v1.0.G041114, HL.SW.v1.0.G041311, HL.SW.v1.0.G041323, HL.SW.v1.0.G041404, HL.SW.v1.0.G041496, HL.SW.v1.0.G041570, HL.SW.v1.0.G041753, HL.SW.v1.0.G041766, HL.SW.v1.0.G042153,
HL.SW.v1.0.G042166, HL.SW.v1.0.G042206, HL.SW.v1.0.G042279, HL.SW.v1.0.G042386, HL.SW.v1.0.G042410, HL.SW.v1.0.G042419, HL.SW.v1.0.G042420, HL.SW.v1.0.G042447, HL.SW.v1.0.G042606, HL.SW.v1.0.G042785, HL.SW.v1.0.G042841, HL.SW.v1.0.G042846, HL.SW.v1.0.G043165, HL.SW.v1.0.G043307, HL.SW.v1.0.G043677, HL.SW.v1.0.G043695, HL.SW.v1.0.G043808, HL.SW.v1.0.G043851, HL.SW.v1.0.G043945, HL.SW.v1.0.G043983, HL.SW.v1.0.G044003, HL.SW.v1.0.G044020, HL.SW.v1.0.G044227, HL.SW.v1.0.G044329, HL.SW.v1.0.G044491,
HL.SW.v1.0.G044588, HL.SW.v1.0.G044589, HL.SW.v1.0.G044629, HL.SW.v1.0.G044785, HL.SW.v1.0.G044890, HL.SW.v1.0.G044939, HL.SW.v1.0.G044995, HL.SW.v1.0.G045098, HL.SW.v1.0.G045163, HL.SW.v1.0.G045232, HL.SW.v1.0.G045248, HL.SW.v1.0.G045376, HL.SW.v1.0.G045377, HL.SW.v1.0.G045387, HL.SW.v1.0.G045506, HL.SW.v1.0.G045591, HL.SW.v1.0.G045604, HL.SW.v1.0.G045615, HL.SW.v1.0.G045663, HL.SW.v1.0.G045746, HL.SW.v1.0.G045781, HL.SW.v1.0.G045828, HL.SW.v1.0.G045891, HL.SW.v1.0.G045902, HL.SW.v1.0.G045911,
HL.SW.v1.0.G046000, HL.SW.v1.0.G046103, HL.SW.v1.0.G046261, HL.SW.v1.0.G046284, HL.SW.v1.0.G046502, HL.SW.v1.0.G046699, HL.SW.v1.0.G046728
